# Peptidoglycan biosynthesis - Micromonospora carbonacea
KEGG pathway mcab00550
Organism: Micromonospora carbonacea (Prokaryotes > Bacteria > Actinomycetota > Micromonospora)
The steps and any description are KEGG's general ones. This genome's genes are matched to them by orthology.
Class: Metabolism > Glycan biosynthesis and metabolism

Reactions:
- UDP-N-acetyl-alpha-D-glucosamine => UDP-N-acetyl-3-(1-carboxyvinyl)-D-glucosamine. Phosphoenolpyruvate + UDP-N-acetyl-alpha-D-glucosamine <=> UDP-N-acetyl-3-(1-carboxyvinyl)-D-glucosamine + Orthophosphate (R00660, EC 2.5.1.7). Catalysed by UDP-N-acetylglucosamine 1-carboxyvinyltransferase: murA (HXZ27_23180), murA (HXZ27_25815).
- UDP-N-acetyl-3-(1-carboxyvinyl)-D-glucosamine => UDP-N-acetylmuramate. UDP-N-acetylmuramate + NAD+ <=> UDP-N-acetyl-3-(1-carboxyvinyl)-D-glucosamine + NADH + H+ (R03191, EC 1.3.1.98). Catalysed by UDP-N-acetylmuramate dehydrogenase: HXZ27_28395.
- UDP-N-acetylmuramate => UDP-N-acetylmuramoyl-L-alanine. ATP + UDP-N-acetylmuramate + L-Alanine <=> ADP + Orthophosphate + UDP-N-acetylmuramoyl-L-alanine (R03193, EC 6.3.2.8). Catalysed by UDP-N-acetylmuramate--alanine ligase: murC (HXZ27_22660).
- UDP-N-acetylmuramoyl-L-alanyl-gamma-D-glutamyl-L-lysine + D-Alanyl-D-alanine => UDPMurNAc(oyl-L-Ala-D-gamma-Glu-L-Lys-D-Ala-D-Ala). ATP + UDP-N-acetylmuramoyl-L-alanyl-gamma-D-glutamyl-L-lysine + D-Alanyl-D-alanine <=> ADP + Orthophosphate + UDPMurNAc(oyl-L-Ala-D-gamma-Glu-L-Lys-D-Ala-D-Ala) (R04573, EC 6.3.2.10). Catalysed by UDP-N-acetylmuramoyl-tripeptide--D-alanyl-D-alanine ligase: HXZ27_22680.
- UDPMurNAc(oyl-L-Ala-D-gamma-Glu-L-Lys-D-Ala-D-Ala) + di-trans,poly-cis-Undecaprenyl phosphate => MurAc(oyl-L-Ala-D-gamma-Glu-L-Lys-D-Ala-D-Ala)-diphospho-undecaprenol. UDPMurNAc(oyl-L-Ala-D-gamma-Glu-L-Lys-D-Ala-D-Ala) + di-trans,poly-cis-Undecaprenyl phosphate <=> UMP + MurAc(oyl-L-Ala-D-gamma-Glu-L-Lys-D-Ala-D-Ala)-diphospho-undecaprenol (R05629, EC 2.7.8.13). Catalysed by phospho-N-acetylmuramoyl-pentapeptide-transferase: HXZ27_22675.
- MurAc(oyl-L-Ala-D-gamma-Glu-L-Lys-D-Ala-D-Ala)-diphospho-undecaprenol => Undecaprenyl-diphospho-N-acetylmuramoyl-(N-acetylglucosamine)-L-alanyl-gamma-D-glutamyl-L-lysyl-D-alanyl-D-alanine. MurAc(oyl-L-Ala-D-gamma-Glu-L-Lys-D-Ala-D-Ala)-diphospho-undecaprenol + UDP-N-acetyl-alpha-D-glucosamine <=> Undecaprenyl-diphospho-N-acetylmuramoyl-(N-acetylglucosamine)-L-alanyl-gamma-D-glutamyl-L-lysyl-D-alanyl-D-alanine + UDP (R05662, EC 2.4.1.227). Catalysed by UDP-N-acetylglucosamine--N-acetylmuramyl-(pentapeptide) pyrophosphoryl-undecaprenol N-acetylglucosamine transferase: murG (HXZ27_22665).
- Undecaprenyl-diphospho-N-acetylmuramoyl-(N-acetylglucosamine)-L-alanyl-gamma-D-glutamyl-L-lysyl-D-alanyl-D-alanine => Undecaprenyl-diphospho-N-acetylmuramoyl-(N-acetylglucosamine)-L-alanyl-D-isoglutaminyl-L-lysyl-D-alanyl-D-alanine. ATP + Undecaprenyl-diphospho-N-acetylmuramoyl-(N-acetylglucosamine)-L-alanyl-gamma-D-glutamyl-L-lysyl-D-alanyl-D-alanine + Ammonia <=> ADP + Orthophosphate + Undecaprenyl-diphospho-N-acetylmuramoyl-(N-acetylglucosamine)-L-alanyl-D-isoglutaminyl-L-lysyl-D-alanyl-D-alanine (R05030, EC 6.3.5.13). Catalysed by lipid II isoglutaminyl synthase (glutamine-hydrolysing): HXZ27_22715; lipid II isoglutaminyl synthase (glutamine-hydrolysing): HXZ27_22710.
- UDP-N-acetylmuramoyl-L-alanyl-D-glutamate => UDP-N-acetylmuramoyl-L-alanyl-gamma-D-glutamyl-meso-2,6-diaminopimelate. ATP + UDP-N-acetylmuramoyl-L-alanyl-D-glutamate + meso-2,6-Diaminoheptanedioate <=> ADP + Orthophosphate + UDP-N-acetylmuramoyl-L-alanyl-gamma-D-glutamyl-meso-2,6-diaminopimelate (R02788, EC 6.3.2.13). Catalysed by UDP-N-acetylmuramoyl-L-alanyl-D-glutamate--2,6-diaminopimelate ligase: HXZ27_22685.
- UDP-N-acetylmuramoyl-L-alanyl-gamma-D-glutamyl-meso-2,6-diaminopimelate + D-Alanyl-D-alanine => UDP-N-acetylmuramoyl-L-alanyl-D-glutamyl-6-carboxy-L-lysyl-D-alanyl-D-alanine. ATP + UDP-N-acetylmuramoyl-L-alanyl-gamma-D-glutamyl-meso-2,6-diaminopimelate + D-Alanyl-D-alanine <=> ADP + Orthophosphate + UDP-N-acetylmuramoyl-L-alanyl-D-glutamyl-6-carboxy-L-lysyl-D-alanyl-D-alanine (R04617, EC 6.3.2.10). Catalysed by UDP-N-acetylmuramoyl-tripeptide--D-alanyl-D-alanine ligase: HXZ27_22680.
- UDP-N-acetylmuramoyl-L-alanyl-D-glutamyl-6-carboxy-L-lysyl-D-alanyl-D-alanine + di-trans,poly-cis-Undecaprenyl phosphate => Undecaprenyl-diphospho-N-acetylmuramoyl-L-alanyl-D-glutamyl-meso-2,6-diaminopimeloyl-D-alanyl-D-alanine. UDP-N-acetylmuramoyl-L-alanyl-D-glutamyl-6-carboxy-L-lysyl-D-alanyl-D-alanine + di-trans,poly-cis-Undecaprenyl phosphate <=> UMP + Undecaprenyl-diphospho-N-acetylmuramoyl-L-alanyl-D-glutamyl-meso-2,6-diaminopimeloyl-D-alanyl-D-alanine (R05630, EC 2.7.8.13). Catalysed by phospho-N-acetylmuramoyl-pentapeptide-transferase: HXZ27_22675.
- Undecaprenyl-diphospho-N-acetylmuramoyl-L-alanyl-D-glutamyl-meso-2,6-diaminopimeloyl-D-alanyl-D-alanine => Undecaprenyl-diphospho-N-acetylmuramoyl-(N-acetylglucosamine)-L-alanyl-D-glutamyl-meso-2,6-diaminopimeloyl-D-alanyl-D-alanine. Undecaprenyl-diphospho-N-acetylmuramoyl-L-alanyl-D-glutamyl-meso-2,6-diaminopimeloyl-D-alanyl-D-alanine + UDP-N-acetyl-alpha-D-glucosamine <=> Undecaprenyl-diphospho-N-acetylmuramoyl-(N-acetylglucosamine)-L-alanyl-D-glutamyl-meso-2,6-diaminopimeloyl-D-alanyl-D-alanine + UDP (R05032, EC 2.4.1.227). Catalysed by UDP-N-acetylglucosamine--N-acetylmuramyl-(pentapeptide) pyrophosphoryl-undecaprenol N-acetylglucosamine transferase: murG.
- UDP-N-acetylmuramoyl-L-alanine => UDP-N-acetyl-alpha-D-muramoyl-L-alanyl-L-glutamate. ATP + UDP-N-acetylmuramoyl-L-alanine + L-Glutamate <=> ADP + Orthophosphate + UDP-N-acetyl-alpha-D-muramoyl-L-alanyl-L-glutamate (R12272, EC 6.3.2.53). Catalysed by UDP-N-acetylmuramoyl-L-alanine---L-glutamate ligase: HXZ27_21490.
- UDP-N-acetyl-alpha-D-muramoyl-L-alanyl-L-glutamate => UDP-N-acetylmuramoyl-L-alanyl-D-glutamate. ATP + UDP-N-acetyl-alpha-D-muramoyl-L-alanyl-L-glutamate + H2O <=> AMP + Diphosphate + UDP-N-acetylmuramoyl-L-alanyl-D-glutamate (R12271, EC 5.1.1.23). Catalysed by UDP-N-acetyl-alpha-D-muramoyl-L-alanyl-L-glutamate epimerase: HXZ27_21495.
- UDP-N-acetyl-3-(1-carboxyvinyl)-D-glucosamine => UDP-N-acetylmuramate. UDP-N-acetylmuramate + NADP+ <=> UDP-N-acetyl-3-(1-carboxyvinyl)-D-glucosamine + NADPH + H+ (R03192, EC 1.3.1.98). Catalysed by UDP-N-acetylmuramate dehydrogenase: HXZ27_28395.
- D-Alanine <=> D-Alanyl-D-alanine. ATP + 2 D-Alanine <=> ADP + Orthophosphate + D-Alanyl-D-alanine (R01150, EC 6.3.2.4). Catalysed by D-alanine-D-alanine ligase: HXZ27_07945, HXZ27_31710.
- di-trans,poly-cis-Undecaprenyl diphosphate => di-trans,poly-cis-Undecaprenyl phosphate. di-trans,poly-cis-Undecaprenyl diphosphate + H2O <=> di-trans,poly-cis-Undecaprenyl phosphate + Orthophosphate (R05627, EC 3.6.1.27). Catalysed by undecaprenyl-diphosphatase: HXZ27_17645.

Other genes on the map:
- HXZ27_22690: penicillin-binding protein 2 [K03587; EC 3.4.16.4]
- HXZ27_00320: penicillin-binding protein 2 [K05364]
- HXZ27_18660: D-alanyl-D-alanine carboxypeptidase [K07258; EC 3.4.16.4]
- dacB (HXZ27_29395): D-alanyl-D-alanine carboxypeptidase/D-alanyl-D-alanine-endopeptidase [K07259; EC 3.4.16.4, 3.4.21.-]
